D-tagatose 6-phosphate degradation in Gracilibacillus halophilus YIM-C55.5

Class: Carbohydrate metabolism. Proteins placed by automatic annotation (unreviewed entries).

Sub-pathway: D-glyceraldehyde 3-phosphate and glycerone phosphate from D-tagatose 6-phosphate
Step 1 of 2: tagatose-6-phosphate kinase (EC 2.7.1.144). Genes: J416_01689 (N4WYP7)
  D-tagatofuranose 6-phosphate + ATP = D-tagatofuranose 1,6-bisphosphate + ADP + H(+) [RHEA:12420]
